Phosphatidylinositol signaling system - Galdieria sulphuraria
KEGG pathway gsl04070
Organism: Galdieria sulphuraria (Eukaryotes > Plants > Red algae > Bangiophyceae)
The steps and any description are KEGG's general ones. This genome's genes are matched to them by orthology.
Class: Environmental Information Processing > Signal transduction

[Reactions]
* 1D-myo-Inositol 3-phosphate => myo-Inositol. 1D-myo-Inositol 3-phosphate + H2O <=> myo-Inositol + Orthophosphate (R01187, EC 3.1.3.25). Catalysed by myo-inositol-1(or 4)-monophosphatase: Gasu_30540, Gasu_55270; inositol-phosphate phosphatase / L-galactose 1-phosphate phosphatase / histidinol-phosphatase: Gasu_46960.
* myo-Inositol + CDP-diacylglycerol => 1-Phosphatidyl-D-myo-inositol. CDP-diacylglycerol + myo-Inositol <=> CMP + 1-Phosphatidyl-D-myo-inositol (R01802, EC 2.7.8.11). Catalysed by CDP-diacylglycerol--inositol 3-phosphatidyltransferase: Gasu_50190.
* Inositol 1-phosphate => myo-Inositol. Inositol 1-phosphate + H2O <=> myo-Inositol + Orthophosphate (R01185, EC 3.1.3.25). Catalysed by myo-inositol-1(or 4)-monophosphatase: Gasu_30540, Gasu_55270; inositol-phosphate phosphatase / L-galactose 1-phosphate phosphatase / histidinol-phosphatase: Gasu_46960.
* 1,2-Diacyl-sn-glycerol => Phosphatidate. ATP + 1,2-Diacyl-sn-glycerol <=> ADP + Phosphatidate (R02240, EC 2.7.1.107). Catalysed by diacylglycerol kinase (ATP): Gasu_42500, Gasu_58580.
* Phosphatidate => CDP-diacylglycerol. CTP + Phosphatidate <=> Diphosphate + CDP-diacylglycerol (R01799, EC 2.7.7.41). Catalysed by phosphatidate cytidylyltransferase: Gasu_26040.
* 1-Phosphatidyl-D-myo-inositol => 1-Phosphatidyl-1D-myo-inositol 4-phosphate. ATP + 1-Phosphatidyl-D-myo-inositol <=> ADP + 1-Phosphatidyl-1D-myo-inositol 4-phosphate (R03361, EC 2.7.1.67). Catalysed by phosphatidylinositol 4-kinase B: Gasu_17510, Gasu_36730.
* 1-Phosphatidyl-1D-myo-inositol 4-phosphate => 1-Phosphatidyl-D-myo-inositol 4,5-bisphosphate. ATP + 1-Phosphatidyl-1D-myo-inositol 4-phosphate <=> ADP + 1-Phosphatidyl-D-myo-inositol 4,5-bisphosphate (R03469, EC 2.7.1.68). Catalysed by 1-phosphatidylinositol-4-phosphate 5-kinase: Gasu_33320.
* 1D-myo-Inositol 1,4-bisphosphate => myo-Inositol 4-phosphate. 1D-myo-Inositol 1,3,4-trisphosphate + H2O <=> D-myo-Inositol 3,4-bisphosphate + Orthophosphate (R03427, EC 3.1.3.57). Catalysed by 3'(2'), 5'-bisphosphate nucleotidase / inositol polyphosphate 1-phosphatase: Gasu_16130.
* myo-Inositol 4-phosphate => myo-Inositol. myo-Inositol 4-phosphate + H2O <=> myo-Inositol + Orthophosphate (R01186, EC 3.1.3.25). Catalysed by myo-inositol-1(or 4)-monophosphatase: Gasu_30540, Gasu_55270; inositol-phosphate phosphatase / L-galactose 1-phosphate phosphatase / histidinol-phosphatase: Gasu_46960.
* 1D-myo-Inositol 1,3,4-trisphosphate => D-myo-Inositol 3,4-bisphosphate. 1D-myo-Inositol 1,4-bisphosphate + H2O <=> myo-Inositol 4-phosphate + Orthophosphate (R03393, EC 3.1.3.57). Catalysed by 3'(2'), 5'-bisphosphate nucleotidase / inositol polyphosphate 1-phosphatase: Gasu_16130.
* 1D-myo-Inositol 1,3,4-trisphosphate => 1D-myo-Inositol 1,3,4,6-tetrakisphosphate. ATP + 1D-myo-Inositol 1,3,4-trisphosphate <=> ADP + 1D-myo-Inositol 1,3,4,6-tetrakisphosphate (R03429, EC 2.7.1.159). Catalysed by inositol-1,3,4-trisphosphate 5/6-kinase / inositol-tetrakisphosphate 1-kinase: Gasu_02310.
* 1D-myo-Inositol 1,3,4,5,6-pentakisphosphate => Phytic acid. Phytic acid + ADP <=> 1D-myo-Inositol 1,3,4,5,6-pentakisphosphate + ATP (R05202, EC 2.7.1.158). Catalysed by inositol-pentakisphosphate 2-kinase: Gasu_23600.
* 1-Phosphatidyl-D-myo-inositol 4,5-bisphosphate => 1-Phosphatidyl-1D-myo-inositol 4-phosphate. 1-Phosphatidyl-D-myo-inositol 4,5-bisphosphate + H2O <=> 1-Phosphatidyl-1D-myo-inositol 4-phosphate + Orthophosphate (R04404, EC 3.1.3.36). Catalysed by inositol polyphosphate 5-phosphatase INPP5B/F: Gasu_32740.
* Phosphatidylinositol-3,4,5-trisphosphate => 1-Phosphatidyl-1D-myo-inositol 3,4-bisphosphate. Phosphatidylinositol-3,4,5-trisphosphate + H2O <=> 1-Phosphatidyl-1D-myo-inositol 3,4-bisphosphate + Orthophosphate (R09827, EC 3.1.3.36). Catalysed by inositol polyphosphate 5-phosphatase INPP5B/F: Gasu_32740.
* 1-Phosphatidyl-1D-myo-inositol 4-phosphate => 1-Phosphatidyl-D-myo-inositol. 1-Phosphatidyl-1D-myo-inositol 4-phosphate + H2O <=> 1-Phosphatidyl-D-myo-inositol + Orthophosphate (R11680, EC 3.1.3.-). Catalysed by phosphatidylinositol 4-phosphatase: Gasu_07850; phosphatidylinositol 4-phosphatase: Gasu_57620.

[Other genes on the map]
* Gasu_46430: calmodulin isoform 1 [K02183]
